One subsystem of AGORA2 Fusobacterium necrophorum subsp funduliforme Fnf 1007, a genome-scale metabolic model of Fusobacterium necrophorum subsp funduliforme Fnf 1007, version 2.01: 20 reactions and 9 genes.

- 2-Oxoglutarate + proton + Nicotinamide adenine dinucleotide - reduced <=> 2-hydroxyglutarate + Nicotinamide adenine dinucleotide in the cytosol. 2-hydroxyglutarate dehydrogenase (EC 1.1.99.2), no gene assigned.
- 2-hydroxyglutarate + Acetyl-CoA + proton <=> 2-hydroxyglutaryl-CoA + Acetate in the cytosol. (E)-Glutaconate CoA-transferase (2-hydroxyglutarate) (EC 2.8.3.12), no gene assigned.
- 2-hydroxyglutaryl-CoA => Glutaconoyl-CoA + Water in the cytosol. 2-hydroxyglutaryl-CoA dehydratase, no gene assigned.
- Glutaconoyl-CoA [cytosol] + Sodium [cytosol] => crotonoyl-CoA(4-) [cytosol] + Carbon dioxide [cytosol] + Sodium [periplasm]. Glutaconyl-CoA decarboxylase, periplasmatic, no gene assigned.
- 3-Butenoyl-CoA <=> crotonoyl-CoA(4-) in the cytosol. Vinylacetyl-CoA delta3-delta2-isomerase (EC 5.3.3.3), encoded by HMPREF1127_RS00570.
- crotonoyl-CoA(4-) + proton + Nicotinamide adenine dinucleotide - reduced => Butanoyl-CoA + Nicotinamide adenine dinucleotide in the cytosol. acyl-CoA dehydrogenase (butanoyl-CoA), no gene assigned.
- Acetoacetate + Butanoyl-CoA <=> Acetoacetyl-CoA + Butyrate in the cytosol. butyrate---acetoacetate CoA-transferase (EC 2.8.3.9), encoded by HMPREF1127_RS02105 or HMPREF1127_RS02110.
- Acetoacetyl-CoA + Acetate <=> Acetoacetate + Acetyl-CoA in the cytosol. Acetyl-CoA:acetoacetyl-CoA transferase, reversible (EC 2.8.3.8), encoded by (HMPREF1127_RS08085 or HMPREF1127_RS07205) and unknown gene.
- 3-keto-5-aminohexanoate + Acetyl-CoA => L-3-Aminobutyryl-CoA + Acetoacetate in the cytosol. 3-keto-5-aminohexanoate cleavage enzyme, no gene assigned.
- 4-Hydroxybutanoate + Acetyl-CoA <=> 4-Hydroxybutyryl-CoA + Acetate in the cytosol. acetyl-CoA: 4-hydroxybutanoate CoA transferase (EC 2.8.3.-), encoded by HMPREF1127_RS00580.
- 4-Hydroxybutyryl-CoA <=> 3-Butenoyl-CoA + Water in the cytosol. 3-hydroxybutyryl-CoA dehydratase (EC 4.2.1.55), encoded by HMPREF1127_RS00570.
- Acetate + Butanoyl-CoA => Acetyl-CoA + Butyrate in the cytosol. Butyryl-CoA:acetate CoA-transferase (EC 2.8.3.8), no gene assigned.
- Acetyl-CoA + Glutarate <=> Acetate + glutaryl-CoA(5-) in the cytosol. (E)-Glutaconate CoA-transferase (glutarate) (EC 2.8.3.12), no gene assigned.
- Flavin adenine dinucleotide oxidized + glutaryl-CoA(5-) + proton => Flavin adenine dinucleotide reduced + Glutaconoyl-CoA in the cytosol. Glutaryl-CoA dehydrogenase (EC 1.3.99.32), no gene assigned.
- Flavin adenine dinucleotide oxidized + glutaryl-CoA(5-) + proton => crotonoyl-CoA(4-) + Carbon dioxide + Flavin adenine dinucleotide reduced in the cytosol. glutaryl-CoA dehydrogenase (EC 1.3.8.6), no gene assigned.
- crotonoyl-CoA(4-) + Oxidized ferredoxin + 2 proton + 2 Nicotinamide adenine dinucleotide - reduced <=> Butanoyl-CoA + Reduced ferredoxin + 2 Nicotinamide adenine dinucleotide in the cytosol. Conversion of crotonoyl-CoA to butyryl-CoA by Bcd-Etf complex, no gene assigned.
- Butanal + Coenzyme A + Nicotinamide adenine dinucleotide <=> Butanoyl-CoA + proton + Nicotinamide adenine dinucleotide - reduced in the cytosol. Butanal:NAD+ oxidoreductase (EC 1.2.1.10, 1.2.1.57, 1.2.1.87), no gene assigned.
- Reduced ferredoxin [cytosol] + Nicotinamide adenine dinucleotide [cytosol] <=> Oxidized ferredoxin [cytosol] + proton [periplasm] + Nicotinamide adenine dinucleotide - reduced [cytosol]. Ferredoxin:NAD oxidoreductase, generating a proton motive force, periplasmatic, no gene assigned.
- Acetoacetyl-CoA + proton + Nicotinamide adenine dinucleotide phosphate - reduced => (S)-3-hydroxybutanoyl-CoA(4-) + Nicotinamide adenine dinucleotide phosphate in the cytosol. acetoacetyl-CoA reductase reversible, encoded by (HMPREF1127_RS08175 or WP_005963740.1) or (WP_005963740.1 or HMPREF1127_RS08175).
- 4-Hydroxybutanoate + Nicotinamide adenine dinucleotide <=> proton + Nicotinamide adenine dinucleotide - reduced + Succinic semialdehyde in the cytosol. 4-Hydroxybutanoate:NAD+ oxidoreductase (EC 1.1.1.61), encoded by WP_005960255.1.

Subsystem: Butanoate metabolism